Selenocysteinyl-tRNA(Sec) biosynthesis in Falsiroseomonas algicola

Class: Aminoacyl-tRNA biosynthesis. Proteins placed by automatic annotation (unreviewed entries).

Sub-pathway: L-seryl-tRNA(Sec) from L-serine and tRNA(Sec)
Step 1 of 1: serine--tRNA ligase (EC 6.1.1.11). Genes: serS (G3576_18420, A0A6M1LNP7)
  tRNA(Ser) + L-serine + ATP = L-seryl-tRNA(Ser) + AMP + diphosphate + H(+) [RHEA:12292]
  tRNA(Sec) + L-serine + ATP = L-seryl-tRNA(Sec) + AMP + diphosphate + H(+) [RHEA:42580]
